Fructose and mannose metabolism in Roseovarius atlanticus R12B
Subsystem of EMBL GEMs Roseovarius atlanticus R12B, a genome-scale metabolic model of Roseovarius atlanticus R12B. It holds 3 reactions and 2 genes.
The model file names no subsystems; reactions are grouped by the subsystem or pathway that their identifiers have in BiGG, VMH, KEGG or MetaCyc, so a group may be only a fragment of its pathway.

- D-Fructose 1-phosphate <-> Dihydroxyacetone phosphate + D-Glyceraldehyde in the cytosol. D Fructose 1 phosphate D glyceraldehyde 3 phosphate lyase (EC 4.1.2.13), no gene assigned.
- GTP + H+ + D-Mannose 1-phosphate -> GDP-D-mannose + Diphosphate in the cytosol. Mannose 1 phosphate guanylyltransferase (EC 2.7.7.13), encoded by WP_057795329.1.
- NAD+ + D-Sorbitol -> D-Fructose + H+ + NADH in the cytosol. D sorbitol dehydrogenase  D fructose producing (EC 1.1.1.15), encoded by WP_057796133.1.